# Histidine metabolism - Bradyrhizobium sediminis
KEGG pathway bsei00340
Organism: Bradyrhizobium sediminis (Prokaryotes > Bacteria > Alphaproteobacteria > Bradyrhizobium)
Derived from the reference map by orthology, which does not show that the pathway is active here.
Only part of this genome's gene assignments is listed here.
Class: Metabolism > Amino acid metabolism

[Histidine biosynthesis, PRPP => histidine (module M00026, complete in this genome)]
(1) 5-Phospho-alpha-D-ribose 1-diphosphate <=> 1-(5-Phospho-D-ribosyl)-ATP. Reaction R01071.
(2) 1-(5-Phospho-D-ribosyl)-ATP => Phosphoribosyl-AMP. Reaction R04035.
(3) Phosphoribosyl-AMP => 5-(5-Phospho-D-ribosylaminoformimino)-1-(5-phosphoribosyl)-imidazole-4-carboxamide. Phosphoribosyl-AMP + H2O <=> 5-(5-Phospho-D-ribosylaminoformimino)-1-(5-phosphoribosyl)-imidazole-4-carboxamide (R04037, EC 3.5.4.19). Catalysed by phosphoribosyl-AMP cyclohydrolase: hisI (KMZ68_17000).
(4) 5-(5-Phospho-D-ribosylaminoformimino)-1-(5-phosphoribosyl)-imidazole-4-carboxamide <=> N-(5'-Phospho-D-1'-ribulosylformimino)-5-amino-1-(5''-phospho-D-ribosyl)-4-imidazolecarboxamide (R04640, EC 5.3.1.16). Catalysed by phosphoribosylformimino-5-aminoimidazole carboxamide ribotide isomerase: hisA (KMZ68_00875).
(5) N-(5'-Phospho-D-1'-ribulosylformimino)-5-amino-1-(5''-phospho-D-ribosyl)-4-imidazolecarboxamide => D-erythro-1-(Imidazol-4-yl)glycerol 3-phosphate. N-(5'-Phospho-D-1'-ribulosylformimino)-5-amino-1-(5''-phospho-D-ribosyl)-4-imidazolecarboxamide + L-Glutamine <=> D-erythro-1-(Imidazol-4-yl)glycerol 3-phosphate + 1-(5'-Phosphoribosyl)-5-amino-4-imidazolecarboxamide + L-Glutamate (R04558, EC 4.3.2.10). Catalysed by imidazole glycerol-phosphate synthase subunit HisH: hisH (KMZ68_00880), hisH (KMZ68_18935), hisH (KMZ68_18980).
(6) D-erythro-1-(Imidazol-4-yl)glycerol 3-phosphate => 3-(Imidazol-4-yl)-2-oxopropyl phosphate. D-erythro-1-(Imidazol-4-yl)glycerol 3-phosphate <=> 3-(Imidazol-4-yl)-2-oxopropyl phosphate + H2O (R03457, EC 4.2.1.19). Catalysed by imidazoleglycerol-phosphate dehydratase: hisB (KMZ68_00890).
(7) 3-(Imidazol-4-yl)-2-oxopropyl phosphate <=> L-Histidinol phosphate. L-Histidinol phosphate + 2-Oxoglutarate <=> 3-(Imidazol-4-yl)-2-oxopropyl phosphate + L-Glutamate (R03243, EC 2.6.1.9). Catalysed by histidinol-phosphate aminotransferase: KMZ68_04680.
(8) L-Histidinol phosphate => L-Histidinol. L-Histidinol phosphate + H2O <=> L-Histidinol + Orthophosphate (R03013, EC 3.1.3.15). Catalysed by histidinol-phosphatase: hisN (KMZ68_22570).
(9) L-Histidinol => L-Histidinal. L-Histidinol + NAD+ <=> L-Histidinal + NADH + H+ (R03012, EC 1.1.1.23). Catalysed by histidinol dehydrogenase: hisD (KMZ68_04120).
(10) L-Histidinal => L-Histidine. L-Histidinal + H2O + NAD+ <=> L-Histidine + NADH + H+ (R01163, EC 1.1.1.23). Catalysed by histidinol dehydrogenase: hisD.

[Further reactions]
* L-Glutamate + L-Cysteine => gamma-L-Glutamyl-L-cysteine. ATP + L-Glutamate + L-Cysteine <=> ADP + Orthophosphate + gamma-L-Glutamyl-L-cysteine (R00894, EC 6.3.2.2). Catalysed by glutamate---cysteine ligase: KMZ68_03855.
* L-Histidine => Hercynine. L-Histidine + 3 S-Adenosyl-L-methionine + H+ <=> Hercynine + 3 S-Adenosyl-L-homocysteine (R01169, EC 2.1.1.44). Catalysed by L-histidine Nalpha-methyltransferase: egtD (KMZ68_17740).
* Imidazole-4-acetaldehyde => Imidazole-4-acetate. Imidazole-4-acetaldehyde + NAD+ + H2O <=> Imidazole-4-acetate + NADH + H+ (R04065, EC 1.2.1.3). Catalysed by aldehyde dehydrogenase (NAD+): KMZ68_09055.
* N-Methylhistamine => Methylimidazole acetaldehyde. N-Methylhistamine + H2O + Oxygen <=> Methylimidazole acetaldehyde + Ammonia + Hydrogen peroxide (R04674, EC 1.4.3.4). Catalysed by monoamine oxidase: KMZ68_01445.

[Modules complete in this genome]
* Histidine biosynthesis, PRPP => histidine (M00026)
